Cell cycle organisation > DNA replication > elongation > single-stranded-DNA binding RPA complex > component RPA1
Brassica rapa, MapMan bin assignment (PLAZA 5.0)

Identifier: 13.2.3.5.1
Parent bin: Cell cycle organisation > DNA replication > elongation > single-stranded-DNA binding RPA complex

Genes assigned to this bin (7):
BraA02t07945Z, BraA03t09704Z, BraA03t13794Z, BraA03t14263Z, BraA07t28419Z, BraA09t36368Z, BraA09t37781Z
